Organism: Oropetium thomaeum
Source: PlantRegMap
Method: promoter motif matches that lie in conserved elements or pass the FunTFBS conservation filter

Targets with a functional binding site (FunTFBS) (33):
Oropetium_20150105_00780, Oropetium_20150105_01035, Oropetium_20150105_02058, Oropetium_20150105_02302, Oropetium_20150105_03452, Oropetium_20150105_03453, Oropetium_20150105_03969, Oropetium_20150105_04198, Oropetium_20150105_04822, Oropetium_20150105_05621, Oropetium_20150105_08776, Oropetium_20150105_12904, Oropetium_20150105_14153, Oropetium_20150105_15835, Oropetium_20150105_17031, Oropetium_20150105_17675, Oropetium_20150105_18012, Oropetium_20150105_19414, Oropetium_20150105_20998, Oropetium_20150105_21139, Oropetium_20150105_21382, Oropetium_20150105_22604, Oropetium_20150105_22722, Oropetium_20150105_22857, Oropetium_20150105_23050,
Oropetium_20150105_24375, Oropetium_20150105_24585, Oropetium_20150105_24912, Oropetium_20150105_25036, Oropetium_20150105_25220, Oropetium_20150105_25553, Oropetium_20150105_26128, Oropetium_20150105_26966

Targets with a motif in a conserved element (19):
Oropetium_20150105_23589, Oropetium_20150105_11689, Oropetium_20150105_20007, Oropetium_20150105_05090, Oropetium_20150105_26631, Oropetium_20150105_14414, Oropetium_20150105_16874, Oropetium_20150105_09908, Oropetium_20150105_00371, Oropetium_20150105_07620, Oropetium_20150105_19260, Oropetium_20150105_27920, Oropetium_20150105_01044, Oropetium_20150105_27084, Oropetium_20150105_18989, Oropetium_20150105_19844, Oropetium_20150105_02021, Oropetium_20150105_03868, Oropetium_20150105_12472

Regulon: Oropetium_20150105_01198 targets
